Pyrimidine biosynthesis in Propionimicrobium PCR01-08-3

Genome GCF_030286045.1 (Actinomycetota); 9 of 10 orthologous groups present.

- PyrB, Asparta (COG0540; Hte carbamoyltransferase, catalytic subunit): QQ658_RS09895 (WP_286024692.1, 347 aa)
- AllB, Dihydroorotase (COG0044; EC 3.5.2.3): QQ658_RS03710 (WP_286026326.1, 421 aa), QQ658_RS13655 (WP_286025387.1, 466 aa)
  (S)-dihydroorotate + H2O = N-carbamoyl-L-aspartate + H(+)
- PyrD, Dihydroorotate dehydrogenase (COG0167; EC 1.3.5.2): QQ658_RS02755 (WP_286026155.1, 331 aa), QQ658_RS06030 (WP_286026750.1, 366 aa), QQ658_RS12810 (WP_286027116.1, 335 aa)
  (S)-dihydroorotate + a quinone = orotate + a quinol
- PyrE, Orotate phosphoribosyltransferase (COG0461; EC 2.4.2.10): QQ658_RS12570 (WP_286025181.1, 179 aa)
  orotidine 5'-phosphate + diphosphate = orotate + 5-phospho-alpha-D-ribose 1-diphosphate
- PyrF, Orotidine-5'-phosphate decarboxylase (COG0284; EC 4.1.1.23): QQ658_RS06035 (WP_286026751.1, 273 aa)
  orotidine 5'-phosphate + H(+) = UMP + CO2
- Adk, Adenylate kinase (COG0563; EC 2.7.4.3): QQ658_RS02240 (WP_286026058.1, 192 aa)
  AMP + ATP = 2 ADP
- PyrH, Uridylate kinase (COG0528; EC 2.7.4.22): QQ658_RS08580 (WP_286027071.1, 238 aa)
  UMP + ATP = UDP + ADP
- Ndk, Nucleoside diphosphate kinase (COG0105; EC 2.7.4.6): QQ658_RS03925 (WP_286026366.1, 139 aa)
  (1) a ribonucleoside 5'-diphosphate + ATP = a ribonucleoside 5'-triphosphate + ADP. (2) a 2'-deoxyribonucleoside 5'-diphosphate + ATP = a 2'-deoxyribonucleoside 5'-triphosphate + ADP
- PyrG, CTP synthase (UTP-ammonia lyase) (COG0504; EC 6.3.4.2): QQ658_RS09960 (WP_286024702.1, 546 aa)
  UTP + L-glutamine + ATP + H2O = CTP + L-glutamate + ADP + phosphate + 2 H(+)
Not found in this genome: PyrC (COG0418)
